MapMan bin: Photosynthesis > photophosphorylation > photosystem II > photosynthetic acclimation > acclimation factor activities > light-responsive regulatory protein (SEP)
Species: Sorghum bicolor
Database: MapMan bin assignment (PLAZA 5.0)
Identifier: 1.1.1.5.5.3
Parent bin: Photosynthesis > photophosphorylation > photosystem II > photosynthetic acclimation > acclimation factor activities

Genes assigned to this bin (4):
- LOC8084899 (uncharacterized LOC8084899)
- LOC8079133 (stress enhanced protein 1, chloroplastic)
- LOC8068456 (stress enhanced protein 2, chloroplastic)
- LOC8071203 (stress enhanced protein 1, chloroplastic)
